Isoleucine, leucine, valine biosynthesis in Marvinbryantia formatexigens DSM 14469

Genome GCF_025148285.1 (Clostridia); 10 of 11 orthologous groups present.

- IlvA, Threonine deaminase (COG1171; EC 4.3.1.19): NQ534_RS19015 (WP_006861181.1, 403 aa)
  L-threonine = 2-oxobutanoate + NH4(+)
- IlvB, Acetolactate synthase large subunit (COG0028; EC 2.2.1.6): NQ534_RS01520 (WP_006862450.1, 580 aa), NQ534_RS20200 (WP_006861872.1, 556 aa)
  2 pyruvate + H(+) = (2S)-2-acetolactate + CO2
- IlvH, Acetolactate synthase small subunit (COG0440; EC 2.2.1.6): NQ534_RS01515 (WP_006862451.1, 167 aa), NQ534_RS18255 (WP_040784609.1, 165 aa)
  2 pyruvate + H(+) = (2S)-2-acetolactate + CO2
- IlvC, Ketol-acid reductoisomerase (COG0059; EC 1.1.1.86): NQ534_RS18260 (WP_006863476.1, 339 aa)
  (1) (2R)-2,3-dihydroxy-3-methylbutanoate + NADP(+) = (2S)-2-acetolactate + NADPH + H(+). (2) (2R,3R)-2,3-dihydroxy-3-methylpentanoate + NADP(+) = (S)-2-ethyl-2-hydroxy-3-oxobutanoate + NADPH + H(+)
- IlvD, Dihydroxyacid dehydratase (COG0129; EC 4.2.1.9): NQ534_RS04050 (WP_006861005.1, 581 aa), NQ534_RS20205 (WP_006861871.1, 554 aa)
  (2R)-2,3-dihydroxy-3-methylbutanoate = 3-methyl-2-oxobutanoate + H2O
- LeuA, Isopropylmalate synthase (COG0119; EC 2.3.3.13): NQ534_RS01415 (WP_040785125.1, 521 aa), NQ534_RS18295 (WP_040784650.1, 555 aa)
  3-methyl-2-oxobutanoate + acetyl-CoA + H2O = (2S)-2-isopropylmalate + CoA + H(+)
- LeuC, 3-isopropylmalate dehydratase large subunit (COG0065; EC 4.2.1.33): NQ534_RS18270 (WP_006863474.1, 422 aa)
  (2R,3S)-3-isopropylmalate = (2S)-2-isopropylmalate
- LeuD, 3-isopropylmalate dehydratase small subunit (COG0066; EC 4.2.1.33): NQ534_RS18275 (WP_006863473.1, 161 aa)
  (2R,3S)-3-isopropylmalate = (2S)-2-isopropylmalate
- IlvE, Branched-chain amino acid aminotransferase (COG0115; EC 2.6.1.42): NQ534_RS20945 (WP_006864565.1, 356 aa)
  L-leucine + 2-oxoglutarate = 4-methyl-2-oxopentanoate + L-glutamate
- AspB, Alanine aminotransferase (COG0436; EC 2.6.1.2): NQ534_RS05320 (WP_040784062.1, 404 aa), NQ534_RS16145 (WP_006863005.1, 404 aa), NQ534_RS16305 (WP_006864541.1, 395 aa)
  L-alanine + 2-oxoglutarate = pyruvate + L-glutamate
Not found in this genome: TyrB (COG1448)
